poliomyelitis
Mus musculus, Rat Genome Database disease ontology annotations

A viral infectious disease that results in destruction located in motor neurons and has material basis in Human poliovirus 1, 2, or 3, serotypes of Enterovirus coxsackiepol, which are transmitted by ingestion of food or water contaminated with feces, or transmitted by direct contact with the oral secretions. The infection has symptom fever, has symptom sore throat, has symptom headache, has symptom vomiting, has symptom fatigue, has symptom neck stiffness, has symptom muscle spasms, and has symptom acute flaccid paralysis.

Identifier: DOID:4953
Synonyms: acute poliomyelitis; epidemic acute poliomyelitis; infantile paralysis; Nonpoliovirus Poliomyelitis; polio; polio encephalitis
Parent terms: is a myelitis; is a Enterovirus Infections
Evidence codes: ISO sequence orthology

Genes annotated directly (1):
- Pvr (poliovirus receptor): ISO from CTD PMID:28446605
